Flavonoid biosynthesis

Organism: Lolium perenne
Source: Plant Reactome R-LPR-1119531; GO: flavonoid biosynthetic process (GO:0009813)

Inferred computationally, by protein orthology, from the curated rice pathway; names of forms and residue numbers follow that pathway's proteins.

Part of: Secondary metabolism

Steps, following the curated links (steps without a link are placed after those that make their inputs):

1. Naringenin-chalcone synthase
Equation: 4-coumaroyl-CoA + coumaroyl-CoA + 3 Mal-CoA -> apigenin + 3 CO2 + 4 CoA-SH
Compartment: cytosol
Catalysed by: LOC127294961, naringenin-chalcone synthase activity (EC 2.3.1.74)
Where:
  Mal-CoA = malonyl-CoA(5-)
  CoA-SH = coenzyme A(4-)
Followed by: step 2

2. Chalcone isomerase
Equation: apigenin -> naringenin
Compartment: cytosol
Catalysed by: LOC127292143, chalcone isomerase activity (EC 5.5.1.6)
Where:
  naringenin = (S)-naringenin
Followed by: step 3

3. Naringenin 3-dioxygenase
Equation: naringenin + O2 + 2OG -> CO2 + SUCCA + dihydrokaempferol
Compartment: cytosol
Catalysed by: LOC127336783, flavanone 3-dioxygenase activity (EC 1.14.11.9)
Where:
  2OG = 2-oxoglutarate(2-)
  SUCCA = succinate(2-)

4. 4-coumaroyl-CoA+coumaroyl-CoA+malonyl-CoA+NADPH->isoliquiritigenin+coenzyme A+CO2+NADP++H2O
Equation: 4-coumaroyl-CoA + coumaroyl-CoA + NADPH + 3 Mal-CoA + H+ -> isoliquiritigenin + 3 CO2 + NADP+ + H2O + 4 CoA-SH
Compartment: cytosol
Catalysed by: LOC127294961, acyltransferase activity, transferring groups other than amino-acyl groups (EC 2.3.1)

Participating genes (3): LOC127292143, LOC127294961, LOC127336783